One subsystem of EMBL GEMs Mucilaginibacter paludis DSM 18603, a genome-scale metabolic model of Mucilaginibacter paludis DSM 18603: 7 reactions and 4 genes.
The model file names no subsystems; reactions are grouped by the subsystem or pathway that their identifiers have in BiGG, VMH, KEGG or MetaCyc, so a group may be only a fragment of its pathway.

reaction | equation | compartment | EC | gene rule | PMID
Nicotinate-mononucleotide adenylyltransferase | ATP + Deamino-NAD+ + L-Glutamine + H2O → AMP + L-Glutamate + H+ + Nicotinamide adenine dinucleotide + Diphosphate | cytosol | 6.3.5.1 | WP_008508904.1 | -
Nicotinate D-ribonucleotide synthase (ATP) | ATP + Nicotinate D-ribonucleoside → ADP + H+ + Nicotinate D-ribonucleotide | cytosol | 2.7.1.173 | - | -
5'-nucleotidase | H2O + Nicotinate D-ribonucleotide → Phosphate + Nicotinate D-ribonucleoside | cytosol | 3.1.3.5 | WP_008505033.1 | -
Nicotinamide ribonucleotide phosphohydrolase | H2O + NMN → Phosphate + N Ribosylnicotinamide C11H15N2O5 | cytosol | 3.1.3.5 | WP_008505033.1 | -
Purine nucleoside phosphorylase | Phosphate + N Ribosylnicotinamide C11H15N2O5 ⇌ H+ + Nicotinamide + Alpha-D-Ribose 1-phosphate | cytosol | 2.4.2.1 | WP_008509413.1 | -
NMN synthetase | H+ + Nicotinamide + 5-Phospho-alpha-D-ribose 1-diphosphate → NMN + Diphosphate | cytosol | 2.4.2.12 | WP_008504805.1 | -
Nucleotide phosphatase | H+ + Nicotinate + Alpha-D-Ribose 1-phosphate → Phosphate + Nicotinate D-ribonucleoside | cytosol | 2.4.2.1 | WP_008509413.1 | -

Genes: WP_008508904.1, WP_008505033.1, WP_008504805.1, WP_008509413.1

Subsystem: NAD Metabolism